Organism: Collimonas fungivorans Ter331. Proteins placed by automatic annotation (unreviewed entries).

Sub-pathway: L-tryptophan from chorismate
Step 1 of 5: anthranilate synthase (EC 4.1.3.27). Genes: trpE (CFU_0702, G0AF09)
  chorismate + L-glutamine = anthranilate + pyruvate + L-glutamate + H(+) [RHEA:21732]
Step 2 of 5: anthranilate phosphoribosyltransferase (EC 2.4.2.18). Genes: trpD (CFU_0700, G0AF07)
  N-(5-phospho-beta-D-ribosyl)anthranilate + diphosphate = 5-phospho-alpha-D-ribose 1-diphosphate + anthranilate [RHEA:11768]
Step 3 of 5: phosphoribosylanthranilate isomerase (EC 5.3.1.24). Genes: trpF (CFU_1872, G0AK19)
  N-(5-phospho-beta-D-ribosyl)anthranilate = 1-(2-carboxyphenylamino)-1-deoxy-D-ribulose 5-phosphate [RHEA:21540]
Step 4 of 5: indole-3-glycerol-phosphate synthase (EC 4.1.1.48). Genes: trpC (CFU_0699, G0AF06)
  1-(2-carboxyphenylamino)-1-deoxy-D-ribulose 5-phosphate + H(+) = (1S,2R)-1-C-(indol-3-yl)glycerol 3-phosphate + CO2 + H2O [RHEA:23476]
Step 5 of 5: tryptophan synthase (EC 4.2.1.20). Genes: trpB (CFU_1873, G0AK20), trpA (CFU_1874, G0AK21)
  (1S,2R)-1-C-(indol-3-yl)glycerol 3-phosphate + L-serine = D-glyceraldehyde 3-phosphate + L-tryptophan + H2O [RHEA:10532]

Pathway: L-tryptophan biosynthesis (amino-acid biosynthesis) in Collimonas fungivorans Ter331.
